A KEGG organism pathway
Organism: Lentilactobacillus curieae (Prokaryotes > Bacteria > Bacilli > Lentilactobacillus)
Genes are placed on KEGG's reference pathway by orthology. The organism may not use every step.

## Genes
PL11_007640: preprotein translocase subunit SecE [K03073]
PL11_008015: preprotein translocase subunit SecG [K03075]
PL11_006580: preprotein translocase subunit SecY [K03076]
PL11_009845: preprotein translocase subunit YajC [K03210]
PL11_004105: hypothetical protein [K03217]
PL11_008575: OxaA precursor [K03217]
PL11_007855: preprotein translocase subunit SecA [K03070; EC 7.4.2.8]
PL11_008890: signal recognition particle-docking protein FtsY [K03110]
PL11_008900: signal recognition particle protein [K03106; EC 3.6.5.4]

Name of this pathway: Bacterial secretion system - Lentilactobacillus curieae
KEGG pathway lcu03070
Class: Environmental Information Processing > Membrane transport

Gram-negative bacteria secrete a wide range of proteins whose functions include biogenesis of organelles, such as pilli and flagella, nutrient acquisition, virulence, and efflux of drugs and other toxins. Six distinct secretion systems have been shown to mediate protein export through the inner and outer membranes of Gram-negative bacteria. These pathways are highly conserved throughout the Gram-negative bacterial species. In Gram-positive bacteria, secreted proteins are commonly translocated across the single membrane by the Sec pathway or the two-arginine (Tat) pathway.
